Path2Models BMID000000141736: Histidine metabolism
Organism: Sclerotinia sclerotiorum (strain ATCC 18683 / 1980 / Ss-1)
14 reactions and 11 genes.
The model assigns no subsystems; reactions are grouped by the KEGG pathway of their KEGG reaction, so a group may be only a fragment of its pathway. Arrows are two-way because the pipeline did not curate directions.

1. 4-imidazolone-5-propanoate:oxygen oxidoreductase (MNXR47198_i), EC 1.14.13.-, 1.17.3.2
   H2O + dioxygen + 4-Imidazolone-5-propanoate <-> hydrogen peroxide + hydantoin-5-propionate  (intracellular)
   Genes: SS1G_09582

2. 1-(5-phospho-D-ribosyl)-ATP:diphosphate phospho-alpha-D-ribosyl-transferase (MNXR55088_i), EC 2.4.2.17
   ATP + 5-phosphoribosyl diphosphate <-> diphosphate(3-) + 1-(5-phospho-D-ribosyl)-ATP  (intracellular)
   Genes: SS1G_04048

3. Phosphoribosyl-ATP pyrophosphohydrolase (MNXR4426_i), EC 3.6.1.31
   H(+) + diphosphate(3-) + 1-(5-phosphoribosyl)-5'-AMP <-> 1-(5-phospho-D-ribosyl)-ATP + H2O  (intracellular)
   Genes: SS1G_12269

4. 5-Amino-2-oxopentanoate:2-oxoglutarate aminotransferase (MNXR31722_i), EC 2.6.1.9
   3-(imidazol-4-yl)-2-oxopropyl phosphate(2-) + L-glutamate <-> L-histidinol phosphate(1-) + 2-oxoglutarate  (intracellular)
   Genes: SS1G_01973

5. L-Histidinol-phosphate phosphohydrolase (MNXR2969_i), EC 3.1.3.15
   L-histidinol(1+) + phosphate <-> L-histidinol phosphate(1-) + H2O  (intracellular)
   Genes: SS1G_08612

6. D-erythro-1-(Imidazol-4-yl)glycerol 3-phosphate hydro-lyase (MNXR3090_i), EC 4.2.1.19
   3-(imidazol-4-yl)-2-oxopropyl phosphate(2-) + H2O <-> D-erythro-1-(imidazol-4-yl)glycerol 3-phosphate(2-)  (intracellular)
   Genes: SS1G_00435

7. R04558 (MNXR31741_i), EC 2.4.2.-, 4.1.3.-
   H(+) + D-erythro-1-(imidazol-4-yl)glycerol 3-phosphate(2-) + 5-amino-1-(5-phospho-D-ribosyl)imidazole-4-carboxamide(2-) + L-glutamate <-> 5-[(5-phospho-1-deoxy-D-ribulos-1-ylimino)methylamino]-1-(5-phospho-D-ribosyl)imidazole-4-carboxamide + L-glutamine zwitterion  (intracellular)
   Genes: SS1G_05116

8. N-(5'-Phospho-D-ribosylformimino)-5-amino-1- (5''-phospho-D-ribosyl)-4-imidazolecarboxamide ketol-isomerase (MNXR4439_i), EC 5.3.1.16
   1-(5-phospho-D-ribosyl)-5-[(5-phospho-D-ribosylamino)methylideneamino]imidazole-4-carboxamide(4-) <-> 5-[(5-phospho-1-deoxy-D-ribulos-1-ylimino)methylamino]-1-(5-phospho-D-ribosyl)imidazole-4-carboxamide  (intracellular)
   Genes: SS1G_12457

9. 1-(5-phospho-D-ribosyl)-AMP 1,6-hydrolase (MNXR4424_i), EC 3.5.4.19
   1-(5-phospho-D-ribosyl)-5-[(5-phospho-D-ribosylamino)methylideneamino]imidazole-4-carboxamide(4-) <-> 1-(5-phosphoribosyl)-5'-AMP + H2O  (intracellular)
   Genes: SS1G_12269

10. S-adenosyl-L-methionine:L-histidine N-methyltransferase (MNXR790_i), EC 2.1.1.-
   H(+) + S-adenosyl-L-homocysteine + N(pros)-methyl-L-histidine <-> L-histidine zwitterion + S-adenosyl-L-methionine  (intracellular)
   Genes: SS1G_01272

11. L-histidine carboxy-lyase (histamine-forming) (MNXR2964_i), EC 4.1.1.22, 4.1.1.28
   H(+) + L-histidine zwitterion <-> CO(2) + histaminium  (intracellular)
   Genes: SS1G_02607

12. L-histidinal:NAD+ oxidoreductase (MNXR59227_i), EC 1.1.1.23
   H2O + L-histidinal + NAD(+) <-> 2 H(+) + NADH(2-) + L-histidine zwitterion  (intracellular)
   Genes: SS1G_12269

13. 3-Methylimidazole acetaldehyde:NAD+ oxidoreductase (MNXR55686_i), EC 1.2.1.5
   H2O + 1-methylimidazole-4-acetaldehyde + NAD(+) <-> H(+) + H(+) + NADH(2-) + 3-Methylimidazoleacetic acid  (intracellular)
   Genes: SS1G_00782

14. L-Histidinol:NAD+ oxidoreductase (MNXR58251_i), EC 1.1.1.23
   H(+) + NADH(2-) + L-histidinal <-> L-histidinol(1+) + NAD(+)  (intracellular)
   Genes: SS1G_12269